S-adenosylmethioninamine biosynthesis in Leptospira kirschneri str. 200802841

Class: Amine and polyamine biosynthesis. Proteins placed by automatic annotation (unreviewed entries).

Sub-pathway: S-adenosylmethioninamine from S-adenosyl-L-methionine
Step 1 of 1: adenosylmethionine decarboxylase (EC 4.1.1.50). Genes: speD (LEP1GSC131_3043, A0A828YB28)
  S-adenosyl-L-methionine + H(+) = S-adenosyl 3-(methylsulfanyl)propylamine + CO2 [RHEA:15981]
